# Carbon fixation in photosynthetic organisms - Tenacibaculum finnmarkense
KEGG pathway tfi00710
Organism: Tenacibaculum finnmarkense (Prokaryotes > Bacteria > Bacteroidota > Tenacibaculum)
Genes are placed on KEGG's reference pathway by orthology. The organism may not use every step.
Only part of this genome's gene assignments is listed here.
Class: Metabolism > Energy metabolism

[Reductive pentose phosphate cycle (Calvin cycle) (module M00165, partly present)]
(1) CO2 + D-Ribulose 1,5-bisphosphate => 3-Phospho-D-glycerate. Reaction R00024.
(2) 3-Phospho-D-glycerate => 3-Phospho-D-glyceroyl phosphate. Reaction R01512.
(3) 3-Phospho-D-glyceroyl phosphate => D-Glyceraldehyde 3-phosphate. Reaction R01061 or R01063.
(4) D-Glyceraldehyde 3-phosphate <=> Glycerone phosphate (R01015, EC 5.3.1.1). Catalysed by triosephosphate isomerase (TIM): tpiA (PJJ26_10360).
(5) D-Glyceraldehyde 3-phosphate + Glycerone phosphate => D-Fructose 1,6-bisphosphate. D-Fructose 1,6-bisphosphate <=> Glycerone phosphate + D-Glyceraldehyde 3-phosphate (R01068, EC 4.1.2.13). Catalysed by fructose-bisphosphate aldolase, class II: fbaA (PJJ26_02790).
(6) D-Fructose 1,6-bisphosphate => D-Fructose 6-phosphate. D-Fructose 1,6-bisphosphate + H2O <=> D-Fructose 6-phosphate + Orthophosphate (R00762, EC 3.1.3.11). Catalysed by fructose-1,6-bisphosphatase I: fbp (PJJ26_12530).
(7) D-Fructose 6-phosphate + D-Glyceraldehyde 3-phosphate => D-Erythrose 4-phosphate + D-Xylulose 5-phosphate. Reaction R01067.
(8) D-Erythrose 4-phosphate + Glycerone phosphate => Sedoheptulose 1,7-bisphosphate. Sedoheptulose 1,7-bisphosphate <=> Glycerone phosphate + D-Erythrose 4-phosphate (R01829, EC 4.1.2.13). Catalysed by fructose-bisphosphate aldolase, class II: fbaA.
(9) From the product of step 7: D-Erythrose 4-phosphate + D-Fructose 6-phosphate => Sedoheptulose 7-phosphate + D-Glyceraldehyde 3-phosphate. Sedoheptulose 7-phosphate + D-Glyceraldehyde 3-phosphate <=> D-Erythrose 4-phosphate + D-Fructose 6-phosphate (R08575, EC 2.2.1.2). Catalysed by transaldolase: fsa (PJJ26_03940).
(10) From the product of step 8: Sedoheptulose 1,7-bisphosphate => Sedoheptulose 7-phosphate. Reaction R01845.
(11) Sedoheptulose 7-phosphate + D-Glyceraldehyde 3-phosphate => D-Ribose 5-phosphate + D-Xylulose 5-phosphate. Reaction R01641.
(12) D-Ribose 5-phosphate <=> D-Ribulose 5-phosphate (R01056, EC 5.3.1.6). Catalysed by ribose 5-phosphate isomerase B: rpiB (PJJ26_13430).
(13) From the product of step 11: D-Xylulose 5-phosphate => D-Ribulose 5-phosphate. D-Ribulose 5-phosphate <=> D-Xylulose 5-phosphate (R01529, EC 5.1.3.1). Catalysed by ribulose-phosphate 3-epimerase: rpe (PJJ26_02050).
(14) D-Ribulose 5-phosphate => D-Ribulose 1,5-bisphosphate. Reaction R01523.

[Further reactions]
- Oxaloacetate => (S)-Malate. (S)-Malate + NAD+ <=> Oxaloacetate + NADH + H+ (R00342, EC 1.1.1.37). Catalysed by malate dehydrogenase: mdh (PJJ26_10525).
- Oxaloacetate => Phosphoenolpyruvate. ATP + Oxaloacetate <=> ADP + Phosphoenolpyruvate + CO2 (R00341, EC 4.1.1.49). Catalysed by phosphoenolpyruvate carboxykinase (ATP): pckA (PJJ26_11205).
